Organism: Spirodela intermedia. Proteins placed by automatic annotation (unreviewed entries).

Sub-pathway: pyridoxal 5'-phosphate from pyridoxamine 5'-phosphate
Step 1 of 1: NAD(P)H-hydrate epimerase (EC 5.1.99.6). Genes: SI8410_02003236 (A0A7I8K5U5)
  (6R)-NADPHX = (6S)-NADPHX [RHEA:32227]
  (6R)-NADHX = (6S)-NADHX [RHEA:32215]

Not placed at a step:
Other members. Genes: SI8410_10014358 (A0A7I8L0Y1)

Pathway: pyridoxal 5'-phosphate salvage (cofactor metabolism) in Spirodela intermedia.
